Protein homeostasis > proteolysis > metallopeptidase activities > M16 families > peptidase (PQQL-like)
Utricularia gibba, MapMan bin assignment (PLAZA 5.0)

Identifier: 19.4.5.4.1
Parent bin: Protein homeostasis > proteolysis > metallopeptidase activities > M16 families

Genes assigned to this bin (1):
- unitig_26.g9162
